# Protein modification > phosphorylation > TKL protein kinase superfamily > protein kinase (LRR-II)

Organism: Marchantia polymorpha
Source: MapMan bin assignment (MapMan store resource 538)

Genes assigned to this bin (2):
- mapoly0009s0106
- mapoly0068s0069

Identifier: 18.4.1.2
Parent bin: Protein modification > phosphorylation > TKL protein kinase superfamily
